# Folate biosynthesis - Spiroplasma litorale
KEGG pathway sll00790
Organism: Spiroplasma litorale (Prokaryotes > Bacteria > Mycoplasmatota > Spiroplasma)
Genes are placed on KEGG's reference pathway by orthology. The organism may not use every step.
Class: Metabolism > Metabolism of cofactors and vitamins

## Reactions
* Dihydropteroate => Dihydrofolate. ATP + Dihydropteroate + L-Glutamate <=> ADP + Orthophosphate + Dihydrofolate (R02237, EC 6.3.2.12, 6.3.2.17). Catalysed by dihydrofolate synthase / folylpolyglutamate synthase: folC (SLITO_v1c00570).
* Dihydrofolate <=> Tetrahydrofolate. Tetrahydrofolate + NAD+ <=> Dihydrofolate + NADH + H+ (R00936, EC 1.5.1.3). Catalysed by dihydrofolate reductase: dfrA (SLITO_v1c02710).
* Dihydrofolate <=> Tetrahydrofolate. Tetrahydrofolate + NADP+ <=> Dihydrofolate + NADPH + H+ (R00939, EC 1.5.1.3). Catalysed by dihydrofolate reductase: dfrA.
* Dihydrofolate <=> Folate. Dihydrofolate + NAD+ <=> Folate + NADH + H+ (R02235, EC 1.5.1.3). Catalysed by dihydrofolate reductase: dfrA.
* Folate => Tetrahydrofolate. Tetrahydrofolate + 2 NAD+ <=> Folate + 2 NADH + 2 H+ (R00937, EC 1.5.1.3). Catalysed by dihydrofolate reductase: dfrA.
* Tetrahydrofolate <=> THF-L-glutamate. ATP + Tetrahydrofolate + L-Glutamate <=> ADP + Orthophosphate + THF-L-glutamate (R00942, EC 6.3.2.17). Catalysed by dihydrofolate synthase / folylpolyglutamate synthase: folC.
* Folate => Tetrahydrofolate. Tetrahydrofolate + 2 NADP+ <=> Folate + 2 NADPH + 2 H+ (R00940, EC 1.5.1.3). Catalysed by dihydrofolate reductase: dfrA.
* Dihydrofolate <=> Folate. Dihydrofolate + NADP+ <=> Folate + NADPH + H+ (R02236, EC 1.5.1.3). Catalysed by dihydrofolate reductase: dfrA.
* 7,8-Dihydrobiopterin => Tetrahydrobiopterin. Tetrahydrobiopterin + NADP+ <=> 7,8-Dihydrobiopterin + NADPH + H+ (R11765, EC 1.5.1.3). Catalysed by dihydrofolate reductase: dfrA.
* THF-polyglutamate <=> THF-polyglutamate. ATP + THF-polyglutamate(n) + L-Glutamate <=> ADP + Orthophosphate + THF-polyglutamate(n+1) (R04241, EC 6.3.2.17). Catalysed by dihydrofolate synthase / folylpolyglutamate synthase: folC.
